1,4-dihydroxy-2-naphthoate biosynthesis in Pseudoclavibacter helvolus

Class: Quinol/quinone metabolism. Proteins placed by automatic annotation (unreviewed entries).

Sub-pathway: 1,4-dihydroxy-2-naphthoate from chorismate
Step 2 of 7: 2-succinyl-5-enolpyruvyl-6-hydroxy-3-cyclohexene-1-carboxylic-acid synthase (EC 2.2.1.9). Genes: menD (FHX72_003367, A0A7W4URE2)
  isochorismate + 2-oxoglutarate + H(+) = 5-enolpyruvoyl-6-hydroxy-2-succinyl-cyclohex-3-ene-1-carboxylate + CO2 [RHEA:25593]
Step 4 of 7: o-succinylbenzoate synthase (EC 4.2.1.113). Genes: menC (FHX72_003375, A0A7W4YGY7)
  (1R,6R)-6-hydroxy-2-succinyl-cyclohexa-2,4-diene-1-carboxylate = 2-succinylbenzoate + H2O [RHEA:10196]
Step 6 of 7: 1,4-dihydroxy-2-naphthoyl-CoA synthase (EC 4.1.3.36). Genes: menB (FHX72_003373, A0A7W4YHJ5)
  2-succinylbenzoyl-CoA + H(+) = 1,4-dihydroxy-2-naphthoyl-CoA + H2O [RHEA:26562]
